Organism: Chromobacterium paludis. Proteins placed by automatic annotation (unreviewed entries).

Other members. Genes: acpP (FYK34_11490, A0A5C1DK53)

Pathway: KDO(2)-lipid A biosynthesis (glycolipid biosynthesis) in Chromobacterium paludis.
